Fatty acid biosynthesis in Rufibacter latericius

Class: Lipid metabolism. Proteins placed by automatic annotation (unreviewed entries).

Member: enoyl-[acyl-carrier-protein] reductase (NADH) (EC 1.3.1.9); trans-2-enoyl-CoA reductase (NAD(+)) (EC 1.3.1.44). Genes: fabV (EFB08_13600, A0A3M9MKZ7)
  a 2,3-saturated acyl-[ACP] + NAD(+) = a (2E)-enoyl-[ACP] + NADH + H(+) [RHEA:10240]
  a 2,3-saturated acyl-CoA + NAD(+) = a (2E)-enoyl-CoA + NADH + H(+) [RHEA:18177]
Member: beta-ketoacyl-[acyl-carrier-protein] synthase III (EC 2.3.1.180). Genes: fabH (EFB08_20755, A0A3M9MAE3), fabH (EFB08_11840, A0A3M9MLS4)
  malonyl-[ACP] + acetyl-CoA + H(+) = 3-oxobutanoyl-[ACP] + CO2 + CoA [RHEA:12080]
Member: 3-oxoacyl-[acyl-carrier-protein] reductase (EC 1.1.1.100). Genes: fabG (EFB08_12465, A0A3M9MJK2)
  a (3R)-hydroxyacyl-[ACP] + NADP(+) = a 3-oxoacyl-[ACP] + NADPH + H(+) [RHEA:17397]
Member: beta-ketoacyl-[acyl-carrier-protein] synthase I (EC 2.3.1.41); beta-ketoacyl-[acyl-carrier-protein] synthase II (EC 2.3.1.179). Genes: fabF (EFB08_13145, A0A3M9MJS3), fabF (EFB08_08535, A0A3M9MT20)
  a fatty acyl-[ACP] + malonyl-[ACP] + H(+) = a 3-oxoacyl-[ACP] + holo-[ACP] + CO2 [RHEA:22836]
  (9Z)-hexadecenoyl-[ACP] + malonyl-[ACP] + H(+) = 3-oxo-(11Z)-octadecenoyl-[ACP] + holo-[ACP] + CO2 [RHEA:55040]
Other members. Genes: accB (EFB08_20765, A0A3M9MAG9), acpP (EFB08_13150, A0A3M9MJQ1)
